A KEGG organism pathway
Organism: Anopheles coustani (Eukaryotes > Animals > Insects > Diptera)
Projected from a reference pathway through KEGG orthologs, so not all of it need apply to this organism.
Only part of this genome's gene assignments is listed here.

[Reactions]
* Succinate + Quinone => Fumarate + Hydroquinone. Quinone + Succinate <=> Hydroquinone + Fumarate (R02164, EC 1.3.5.1). Catalysed by succinate dehydrogenase (ubiquinone) flavoprotein subunit: SdhA (131260542); succinate dehydrogenase (ubiquinone) iron-sulfur subunit: SdhB (131267672); succinate dehydrogenase (ubiquinone) cytochrome b560 subunit: SdhC (131272747).
* Ubiquinone + NADH + H+ => Ubiquinol + NAD+. Ubiquinone + NADH + H+ + 4 H+ <=> Ubiquinol + NAD+ + 4 H+ (R11945, EC 7.1.1.2). Catalysed by NADH dehydrogenase (ubiquinone) Fe-S protein 3: ND-30 (131262988); NADH dehydrogenase (ubiquinone) Fe-S protein 8: ND-23 (131261184); NADH dehydrogenase (ubiquinone) flavoprotein 1: ND-51 (131267800); NADH dehydrogenase (ubiquinone) flavoprotein 2: ND-24 (131260636).
* Ubiquinone + Succinate <=> Ubiquinol + Fumarate (R13223, EC 1.3.5.1). Catalysed by succinate dehydrogenase (ubiquinone) flavoprotein subunit: SdhA; succinate dehydrogenase (ubiquinone) iron-sulfur subunit: SdhB.

[Other genes on the map]
* RFeSP (131266436): ubiquinol-cytochrome c reductase iron-sulfur subunit [K00411; EC 7.1.1.8]
* Cyt-c1 (131265573): ubiquinol-cytochrome c reductase cytochrome c1 subunit [K00413]
* UQCR-C2 (131266620): ubiquinol-cytochrome c reductase core subunit 2 [K00415]
* UQCR-11 (131261324): ubiquinol-cytochrome c reductase subunit 6 [K00416]
* UQCR-Q (131272125): ubiquinol-cytochrome c reductase subunit 8 [K00418]
* ox (131262559): ubiquinol-cytochrome c reductase subunit 9 [K00419]
* UQCR-6.4 (131259034): ubiquinol-cytochrome c reductase subunit 10 [K00420]
* ATPsynB (131271612): F-type H+-transporting ATPase subunit b [K02127]
* ATPsynE (131266529): F-type H+-transporting ATPase subunit e [K02129]
* ATPsynF (131262385): F-type H+-transporting ATPase subunit f [K02130]
* ATPsynCF6 (131261215): F-type H+-transporting ATPase subunit 6 [K02131]
* blw (131264306): F-type H+-transporting ATPase subunit alpha [K02132]
* 131269114: ATP synthase subunit delta, mitochondrial-like [K02134]
* 131269062: F-type H+-transporting ATPase subunit epsilon [K02135]
* ATPsyngamma (131267756): F-type H+-transporting ATPase subunit gamma [K02136]
* ATPsynO (131271883): F-type H+-transporting ATPase subunit O [K02137]
* ATPsynD (131271323): F-type H+-transporting ATPase subunit d [K02138]
* ATPsynG (131266244): F-type H+-transporting ATPase subunit g [K02140]
* VhaSFD (131266730): V-type H+-transporting ATPase subunit H [K02144]
* 131271656: V-type H+-transporting ATPase subunit A [K02145; EC 7.1.2.2]
* Vha55 (131261254): V-type H+-transporting ATPase subunit B [K02147]
* Vha44 (131266583): V-type H+-transporting ATPase subunit C [K02148]
* 131262065: V-type H+-transporting ATPase subunit D [K02149]
* Vha26 (131260330): V-type H+-transporting ATPase subunit E [K02150]
* Vha14-1 (131260162): V-type H+-transporting ATPase subunit F [K02151]
* 131272559: V-type H+-transporting ATPase subunit e [K02153]
* Vha16-1 (131260192): V-type H+-transporting ATPase 16kDa proteolipid subunit [K02155]
* Cox10 (131262760): heme o synthase [K02257; EC 2.5.1.141]
* Cox11 (131258645): cytochrome c oxidase assembly protein subunit 11 [K02258]
* 131260949: heme a synthase [K02259; EC 1.17.99.9]
* Cox17 (131269237): cytochrome c oxidase assembly protein subunit 17 [K02260]
* 131262269: cytochrome c oxidase subunit 4 [K02263]
* COX5A (131272282): cytochrome c oxidase subunit 5a [K02264]
* 131262273: cytochrome c oxidase subunit 5b [K02265]
* levy (131268697): cytochrome c oxidase subunit 6a [K02266]
* COX6B (131267555): cytochrome c oxidase subunit 6b [K02267]
* 131262899: cytochrome c oxidase subunit 6c [K02268]
* 131262590: cytochrome c oxidase subunit 7c [K02272]
* COX8 (131258881): cytochrome c oxidase subunit 8 [K02273]
* VhaPPA1-1 (131266863): V-type H+-transporting ATPase 21kDa proteolipid subunit [K03661]
* VhaAC45 (131271935): V-type H+-transporting ATPase S1 subunit [K03662]
* ND-18 (131267032): NADH dehydrogenase (ubiquinone) Fe-S protein 4 [K03937]
* ND-15 (131265597): NADH dehydrogenase (ubiquinone) Fe-S protein 5 [K03938]
* ND-13A (131263818): NADH dehydrogenase (ubiquinone) Fe-S protein 6 [K03939]
* ND-MWFE (131261883): NADH dehydrogenase (ubiquinone) 1 alpha subcomplex subunit 1 [K03945]
* ND-B8 (131261024): NADH dehydrogenase (ubiquinone) 1 alpha subcomplex subunit 2 [K03946]
* ND-MLRQ (131260168): NADH dehydrogenase (ubiquinone) 1 alpha subcomplex subunit 4 [K03948]
* ND-13B (131262449): NADH dehydrogenase (ubiquinone) 1 alpha subcomplex subunit 5 [K03949]
* ND-B14 (131260164): NADH dehydrogenase (ubiquinone) 1 alpha subcomplex subunit 6 [K03950]
* 131272134: NADH dehydrogenase (ubiquinone) 1 alpha subcomplex subunit 7 [K03951]
* ND-19 (131262030): NADH dehydrogenase (ubiquinone) 1 alpha subcomplex subunit 8 [K03952]
* ND-39 (131272443): NADH dehydrogenase (ubiquinone) 1 alpha subcomplex subunit 9 [K03953]
* ND-42 (131260810): NADH dehydrogenase (ubiquinone) 1 alpha subcomplex subunit 10 [K03954]
* ND-ACP (131271610): NADH dehydrogenase (ubiquinone) 1 alpha/beta subcomplex 1, acyl-carrier protein [K03955]
* ND-B14.7 (131263467): NADH dehydrogenase (ubiquinone) 1 alpha subcomplex subunit 11 [K03956]
* 131258804: NADH dehydrogenase (ubiquinone) 1 beta subcomplex subunit 2 [K03958]
* ND-B12 (131261389): NADH dehydrogenase (ubiquinone) 1 beta subcomplex subunit 3 [K03959]
* ND-B15 (131258705): NADH dehydrogenase (ubiquinone) 1 beta subcomplex subunit 4 [K03960]
* ND-SGDH (131267642): NADH dehydrogenase (ubiquinone) 1 beta subcomplex subunit 5 [K03961]
* ND-B17 (131265336): NADH dehydrogenase (ubiquinone) 1 beta subcomplex subunit 6 [K03962]
* ND-B18 (131266680): NADH dehydrogenase (ubiquinone) 1 beta subcomplex subunit 7 [K03963]
* ND-ASHI (131263615): NADH dehydrogenase (ubiquinone) 1 beta subcomplex subunit 8 [K03964]
* ND-B22 (131262251): NADH dehydrogenase (ubiquinone) 1 beta subcomplex subunit 9 [K03965]
* ND-PDSW (131263293): NADH dehydrogenase (ubiquinone) 1 beta subcomplex subunit 10 [K03966]
* ND-B14.5B (131271490): NADH dehydrogenase (ubiquinone) 1 subunit C2 [K03968]
* 131262193: cytochrome c [K08738]
* NP15.6 (131263515): NADH dehydrogenase (ubiquinone) 1 beta subcomplex subunit 11 [K11351]
* ND-B17.2 (131263434): NADH dehydrogenase (ubiquinone) 1 alpha subcomplex subunit 12 [K11352]
* ND-B16.6 (131262835): NADH dehydrogenase (ubiquinone) 1 alpha subcomplex subunit 13 [K11353]
* Nurf-38 (131271365): nucleosome-remodeling factor 38 kDa subunit [K11726; EC 3.6.1.1]

This pathway is Oxidative phosphorylation - Anopheles coustani.
KEGG pathway acos00190
Class: Metabolism > Energy metabolism

[Modules complete in this genome]
* NADH dehydrogenase (ubiquinone) Fe-S protein/flavoprotein complex, mitochondria (M00143)
* V-type ATPase, eukaryotes (M00160)
